[NiFe] hydrogenase maturation in Heliomicrobium undosum

Class: Protein modification. Proteins placed by automatic annotation (unreviewed entries).

Member. Genes: hypF (GTO91_08365, A0A845KZY7)
  C-terminal L-cysteinyl-[HypE protein] + carbamoyl phosphate + ATP + H2O = C-terminal S-carboxamide-L-cysteinyl-[HypE protein] + AMP + phosphate + diphosphate + H(+) [RHEA:55636]
